L-tyrosine biosynthesis in Mollisia scopiformis

Class: Amino-acid biosynthesis. Proteins placed by automatic annotation (unreviewed entries).

Sub-pathway: (4-hydroxyphenyl)pyruvate from prephenate (NADP(+) route)
Step 1 of 1: prephenate dehydrogenase (NADP(+)) (EC 1.3.1.13). Genes: LY89DRAFT_688908 (A0A194WUU3)
  prephenate + NADP(+) = 3-(4-hydroxyphenyl)pyruvate + CO2 + NADPH [RHEA:21640]
